# Chloroalkane and chloroalkene degradation - Peptoniphilus sp. ING2-D1G
KEGG pathway ped00625
Organism: Peptoniphilus sp. ING2-D1G (Prokaryotes > Bacteria > other Bacillota > Peptoniphilus)
The steps and any description are KEGG's general ones. This genome's genes are matched to them by orthology.
Class: Metabolism > Xenobiotics biodegradation and metabolism

Reactions
* Chloroacetaldehyde => Chloroacetic acid. Chloroacetaldehyde + NAD+ + H2O <=> Chloroacetic acid + NADH + H+ (R05286, EC 1.2.1.3). Catalysed by aldehyde dehydrogenase (NAD+): ywdH (ING2D1G_0383).
* trans-3-Chloroallyl aldehyde => trans-3-Chloroacrylic acid. trans-3-Chloroallyl aldehyde + H2O <=> trans-3-Chloroacrylic acid + 2 H+ (R05237, EC 1.2.1.3). Catalysed by aldehyde dehydrogenase (NAD+): ywdH.
* cis-3-Chloroallyl aldehyde => cis-3-Chloroacrylic acid. cis-3-Chloroallyl aldehyde + H2O <=> cis-3-Chloroacrylic acid + 2 H+ (R05238, EC 1.2.1.3). Catalysed by aldehyde dehydrogenase (NAD+): ywdH.
